C5-Branched dibasic acid metabolism - Bdellovibrio sp. qaytius
KEGG pathway bdq00660
Organism: Bdellovibrio sp. qaytius (Prokaryotes > Bacteria > Bdellovibrionota > Bdellovibrio)
Derived from the reference map by orthology, which does not show that the pathway is active here.
Class: Metabolism > Carbohydrate metabolism

Reactions
Pyruvate => (S)-2-Acetolactate. (S)-2-Acetolactate + CO2 <=> 2 Pyruvate (R00226, EC 2.2.1.6). Catalysed by acetolactate synthase I/II/III large subunit: CIK05_13230.
Itaconate <=> Itaconyl-CoA. ATP + Itaconate + CoA <=> ADP + Orthophosphate + Itaconyl-CoA (R02404, EC 6.2.1.5). Catalysed by succinyl-CoA synthetase alpha subunit: CIK05_15570; succinyl-CoA synthetase beta subunit: CIK05_15565.
